Clusters of the STRING functional association network
Organism: Sus scrofa

Glycosylphosphatidylinositol (GPI)-anchor biosynthesis, and Phosphatidylinositol N-acetylglucosaminyltransferase activity: GPLD1, PIGV, PIGO, GPAA1, PIGQ, PIGF, PYURF, PIGP, PIGA, PIGC, PGAP1, PIGS, PIGH, PIGK, PIGN, PIGW, PIGB, A0A287BRT9_PIG, PIGG, PIGL, PIGU, C2orf66, PIGT
Glycosylphosphatidylinositol (GPI)-anchor biosynthesis: PIGV, PIGO, GPAA1, PIGQ, PIGF, PYURF, PIGP, PIGA, PIGC, PGAP1, PIGS, PIGH, PIGK, PIGN, PIGB, PIGG, PIGU, PIGT
Synthesis of glycosylphosphatidylinositol (GPI): PIGV, PIGQ, PYURF, PIGP, PIGA, PIGC, PIGH, PIGN, PIGB, PIGG
glycosylphosphatidylinositol-N-acetylglucosaminyltransferase (GPI-GnT) complex: PIGQ, PIGP, PIGA, PIGC, PIGH
GPI-anchor transamidase complex: GPAA1, PIGS, PIGK, PIGU, PIGT
Glutathione metabolism: GPX6, GPX5, GCLC, CYP1A1, GPX2, GSTA1, GSTA4, CYP2A19, SMPDL3A, OPLAH, MGST3, GSTM3, GGT7, GSTT4, F1S5N8_PIG, GSTO1, GSTO2, EPHX1, F1SL35_PIG, LOC100739163, GSR, GGT6, LOC100510917, GGT1, GSS, CHAC1, GPX7, MGST1, BTBD10, GCLM, GPX1, GPX3, GPX4, CHAC2, A0A287B7J2_PIG, PRDX6, MGST2, LAP3, GSTK1, TXNDC12, A0A5G2R4D9_PIG, GGCT
Glutathione metabolism: GPX6, GPX5, GCLC, CYP1A1, GPX2, GSTA1, GSTA4, CYP2A19, OPLAH, MGST3, GSTM3, GGT7, GSTO1, GSTO2, EPHX1, F1SL35_PIG, LOC100739163, GSR, GGT6, LOC100510917, GGT1, GSS, CHAC1, GPX7, MGST1, GCLM, GPX1, GPX3, GPX4, CHAC2, PRDX6, MGST2, LAP3, GSTK1, TXNDC12, A0A5G2R4D9_PIG, GGCT
Glutathione metabolism: GPX6, GPX5, CYP1A1, GPX2, GSTA1, GSTA4, CYP2A19, MGST3, GSTM3, GSTO1, GSTO2, EPHX1, LOC100739163, GSR, LOC100510917, GPX7, MGST1, GPX1, GPX3, GPX4, PRDX6, MGST2, GSTK1, TXNDC12
Glutathione peroxidase, and Peroxiredoxin, AhpC-type: GPX6, GPX5, GPX2, GSTA4, GSTO2, GSR, GPX7, GPX1, GPX3, GPX4, PRDX6, TXNDC12
Glutathione peroxidase active site: GPX2, GSR, GPX7, GPX1, GPX4
Mixed, incl. Estrogen 2-hydroxylase activity, and Aromatic hydrocarbons catabolism: CYP1A1, GSTA1, CYP2A19, GSTO1, EPHX1, LOC100739163
Mixed, incl. Ribosomal_S19e, and Ribosomal protein S8: LOC100523526, LOC100623742, A0A286ZI20_PIG, LOC100514137, A0A287B902_PIG
Glutathione synthesis and recycling: GCLC, OPLAH, GGT7, GGT6, GGT1, GSS, CHAC1, GCLM, CHAC2, LAP3, GGCT
Glutathione biosynthetic process: GCLC, GGT7, GGT6, GGT1, GSS, GCLM
Mixed, incl. Peroxiredoxin activity, and Copper/zinc superoxide dismutase (SODC): PARK7, PRDX3, MSRB2, PRDX5, CAT, SOD1, SOD3, SRXN1, PRDX1, TXNIP, TXN2, PRDX2, A0A287APK2_PIG, A0A287BCA6_PIG, RRM2B, GLRX, TXN, GLRX2, A0A5G2RGT7_PIG
Mixed, incl. Peroxiredoxin activity, and Copper/zinc superoxide dismutase (SODC): PARK7, PRDX3, PRDX5, CAT, SOD1, SOD3, SRXN1, PRDX1, TXNIP, TXN2, PRDX2, TXN
Thioredoxin peroxidase activity, and Cellular response to tumor cell: PRDX3, PRDX5, TXNIP, TXN2, TXN
Selenocysteine, and Selenocompound metabolism: SELENOV, SELENOS, SCLY, SELENOM, SELENOF, DIO1, MSRB1, PSTK, SELENOH, EEFSEC, SELENOK, DIO2, SEPHS1, SELENOT, SEPSECS, SECISBP2, TXNRD2, SELENOO, TXNRD3, TXNRD1, SELENON
Mixed, incl. Selenocysteine, and Selenocysteine metabolic process: SELENOV, SELENOS, SCLY, SELENOM, SELENOF, MSRB1, SELENOH, SELENOK, SEPHS1, SELENOT, TXNRD2, SELENOO, TXNRD3, TXNRD1, SELENON
Selenocysteine, and Protein adenylylation: SELENOS, SELENOF, SELENOK, SELENOT, SELENOO, SELENON
Pyridine nucleotide-disulphide oxidoreductase, dimerisation domain, and Selenocysteine metabolic process: SCLY, SEPHS1, TXNRD2, TXNRD3, TXNRD1
Mixed, incl. Xanthine/uracil permease, and Inosine-diphosphatase activity: EFHD1, GCA, SLC23A2, TXNDC8, ENTPD6
Mixed, incl. Synthesis of Prostaglandins (PG) and Thromboxanes (TX), and Icosanoid receptor activity: LTA4H, PTGES2, PTGES, PTGIS, HPGDS, ALOX5AP, HPGD, FBXO8, TBXAS1, LTB4R, LTC4S, PRXL2B, GLRA3, PTGS2, PTGS1, CEP44, PTGFR, TMEM179, PTGDS, LTB4R2
Synthesis of Prostaglandins (PG) and Thromboxanes (TX), and Leukotriene biosynthesis: LTA4H, PTGES2, PTGES, PTGIS, HPGDS, ALOX5AP, TBXAS1, LTB4R, LTC4S, PRXL2B, PTGS2, PTGS1, PTGDS, LTB4R2
Synthesis of Prostaglandins (PG) and Thromboxanes (TX): PTGES2, PTGES, PTGIS, TBXAS1, PTGS2, PTGS1
Leukotriene biosynthesis, and Leukotriene B4 receptor activity: LTA4H, ALOX5AP, LTB4R, LTC4S, LTB4R2
ATP-grasp fold, RimK-type, and Aspartate N-acetyltransferase activity: RIMKLA, NAT8L, ASPA, FOLH1B, RIMKLB
Sulfur metabolism, and Sulfation: SULT4A1, SUOX, ETHE1, SQOR, BPNT1, SULT1C2, SULT1A3, PAPSS2, MPST, PAPSS1, IMPAD1, SULT1B1, SULT1C4, SULT2A1, SLC13A3, LOC100152150, A0A287AYE9_PIG, A0A287B2C9_PIG, LOC100623441, A0A287BE02_PIG, TST
Sulfur metabolism: SUOX, ETHE1, SQOR, BPNT1, PAPSS2, MPST, PAPSS1, IMPAD1, SLC13A3, LOC100623441, TST
Sulfur metabolism: SUOX, BPNT1, PAPSS2, PAPSS1, IMPAD1
Sulfation: SULT4A1, SULT1C2, SULT1A3, SULT1B1, SULT1C4, SULT2A1, LOC100152150, A0A287AYE9_PIG, A0A287B2C9_PIG, A0A287BE02_PIG
Aryl sulfotransferase activity, and Sulfotransferase family: SULT4A1, SULT1C2, SULT1A3, SULT1B1, SULT2A1
Nucleoside monophosphate biosynthetic process, and Purine catabolism: ADSL, TPMT, PNP, APRT, NT5C1A, MTAP, UCK1, DGUOK, XDH, LOC100516797, PPAT, UPRT, NUDT12, IMPDH1, NT5M, CDA, GMPS, NT5C, UPP2, NT5E, NT5C3B, DUT, UPP1, GMPR2, HPRT1, DCTD, UCK2, PAICS, CANT1, GMPR, QRICH1, ADSS1, NT5C2, ADSS2, TK2, ADA2, TK1, AMPD1, ADK, ADA, GDA
Nucleotide salvage, and 5-nucleotidase activity: TPMT, NT5C1A, UCK1, DGUOK, LOC100516797, UPRT, NUDT12, IMPDH1, NT5M, CDA, GMPS, NT5C, UPP2, NT5E, NT5C3B, DUT, UPP1, GMPR2, HPRT1, DCTD, UCK2, CANT1, GMPR, ADSS1, NT5C2, ADSS2, TK2, TK1, AMPD1
5-nucleotidase activity, and GMP reductase complex: NT5C1A, LOC100516797, NUDT12, NT5M, NT5C, NT5E, GMPR2, CANT1, GMPR, ADSS1, NT5C2, ADSS2, AMPD1
Mixed, incl. GMP reductase complex, and Adenylosuccinate synthetase: LOC100516797, NT5C, GMPR2, GMPR, ADSS1, NT5C2, ADSS2, AMPD1
Pyrimidine salvage, and dUMP biosynthetic process: UCK1, DGUOK, UPRT, CDA, UPP2, NT5C3B, DUT, UPP1, DCTD, UCK2, TK2, TK1
Deoxyribonucleoside monophosphate biosynthetic process: DGUOK, NT5C3B, DUT, DCTD, TK2, TK1
